Organism: Marinobacter oulmenensis. Proteins placed by automatic annotation (unreviewed entries).

Sub-pathway: ppGpp from GDP
Step 1 of 1: guanosine-3',5'-bis(diphosphate) 3'-diphosphatase (EC 3.1.7.2). Genes: HNR38_001303 (A0A840UJ30)
  guanosine 3',5'-bis(diphosphate) + H2O = GDP + diphosphate + H(+) [RHEA:14253]

Pathway: ppGpp biosynthesis (purine metabolism) in Marinobacter oulmenensis.
